# Novobiocin biosynthesis - Streptomyces gardneri
KEGG pathway sgx00401
Organism: Streptomyces gardneri (Prokaryotes > Bacteria > Actinomycetota > Streptomyces)
Projected from a reference pathway through KEGG orthologs, so not all of it need apply to this organism.
Class: Metabolism > Biosynthesis of other secondary metabolites

## Reactions
  L-Tyrosine <=> 3-(4-Hydroxyphenyl)pyruvate. L-Tyrosine + 2-Oxoglutarate <=> 3-(4-Hydroxyphenyl)pyruvate + L-Glutamate (R00734, EC 2.6.1.1, 2.6.1.9). Catalysed by aspartate aminotransferase: H4W23_23980; histidinol-phosphate aminotransferase: H4W23_09405, H4W23_10375, hisC (H4W23_20600).
  Prephenate => 3-(4-Hydroxyphenyl)pyruvate. Prephenate + NAD+ <=> 3-(4-Hydroxyphenyl)pyruvate + CO2 + NADH + H+ (R01728, EC 1.3.1.12). Catalysed by prephenate dehydrogenase: H4W23_05080, H4W23_08860.
